(R)-pantothenate biosynthesis in Ramlibacter tataouinensis

Class: Cofactor biosynthesis. Proteins placed by automatic annotation (unreviewed entries).

Sub-pathway: (R)-pantoate from 3-methyl-2-oxobutanoate
Step 1 of 2: 3-methyl-2-oxobutanoate hydroxymethyltransferase (EC 2.1.2.11). Genes: panB (UC35_12980, A0A127JUR4), panB (UC35_16840, A0A127JW23)
  (6R)-5,10-methylene-5,6,7,8-tetrahydrofolate + 3-methyl-2-oxobutanoate + H2O = 2-dehydropantoate + (6S)-5,6,7,8-tetrahydrofolate [RHEA:11824]
Step 2 of 2: 2-dehydropantoate 2-reductase (EC 1.1.1.169). Genes: UC35_10240 (A0A127JTI4), UC35_10950 (A0A127JTK8)
  (R)-pantoate + NADP(+) = 2-dehydropantoate + NADPH + H(+) [RHEA:16233]

Sub-pathway: beta-alanine from L-aspartate
Step 1 of 1: aspartate 1-decarboxylase (EC 4.1.1.11). Genes: panD (UC35_12985, A0A127JUP4), panD (UC35_16845, A0A127JW11)
  L-aspartate + H(+) = beta-alanine + CO2 [RHEA:19497]

Sub-pathway: (R)-pantothenate from (R)-pantoate and beta-alanine
Step 1 of 1: pantoate--beta-alanine ligase (AMP-forming) (EC 6.3.2.1). Genes: panC (UC35_16835, A0A127JW04), panC (UC35_12975, A0A127JZP4)
  (R)-pantoate + beta-alanine + ATP = (R)-pantothenate + AMP + diphosphate + H(+) [RHEA:10912]
